Regulon: Lus10033664.g targets (part 1 of 3)
Species: Linum usitatissimum
Database: PlantRegMap
Method: promoter scan with the factor's binding motif, no further support

Genes with the motif in their promoter (4843):
Lus10021197.g, Lus10000248.g, Lus10026914.g, Lus10025189.g, Lus10034252.g, Lus10007603.g, Lus10016423.g, Lus10034958.g, Lus10020816.g, Lus10038867.g, Lus10036529.g, Lus10015167.g, Lus10036383.g, Lus10031266.g, Lus10018394.g, Lus10000633.g, Lus10006453.g, Lus10029161.g, Lus10000075.g, Lus10005242.g, Lus10011406.g, Lus10023338.g, Lus10037683.g, Lus10039045.g, Lus10013682.g,
Lus10017382.g, Lus10033083.g, Lus10006995.g, Lus10024043.g, Lus10002598.g, Lus10017622.g, Lus10014052.g, Lus10041746.g, Lus10028991.g, Lus10024367.g, Lus10009339.g, Lus10014037.g, Lus10035929.g, Lus10038414.g, Lus10015941.g, Lus10041938.g, Lus10007461.g, Lus10040900.g, Lus10004095.g, Lus10019807.g, Lus10004496.g, Lus10001002.g, Lus10021823.g, Lus10030723.g, Lus10031921.g,
Lus10029004.g, Lus10009987.g, Lus10040629.g, Lus10035247.g, Lus10041529.g, Lus10016413.g, Lus10007552.g, Lus10006066.g, Lus10019987.g, Lus10018008.g, Lus10033955.g, Lus10021335.g, Lus10022724.g, Lus10040142.g, Lus10015377.g, Lus10015398.g, Lus10005342.g, Lus10032194.g, Lus10032040.g, Lus10039879.g, Lus10021813.g, Lus10029620.g, Lus10038560.g, Lus10038546.g, Lus10027030.g,
Lus10035194.g, Lus10042193.g, Lus10031372.g, Lus10000687.g, Lus10018592.g, Lus10039437.g, Lus10011688.g, Lus10043126.g, Lus10033327.g, Lus10023128.g, Lus10027596.g, Lus10015228.g, Lus10042614.g, Lus10011691.g, Lus10037741.g, Lus10043293.g, Lus10005011.g, Lus10038415.g, Lus10010978.g, Lus10012286.g, Lus10000196.g, Lus10036707.g, Lus10014127.g, Lus10036686.g, Lus10003196.g,
Lus10015083.g, Lus10010823.g, Lus10040871.g, Lus10014584.g, Lus10021072.g, Lus10028659.g, Lus10011577.g, Lus10025171.g, Lus10020753.g, Lus10039500.g, Lus10011135.g, Lus10023840.g, Lus10015294.g, Lus10015397.g, Lus10019534.g, Lus10007450.g, Lus10009752.g, Lus10023205.g, Lus10007907.g, Lus10003053.g, Lus10026821.g, Lus10004630.g, Lus10009528.g, Lus10005226.g, Lus10032951.g,
Lus10034110.g, Lus10041846.g, Lus10021497.g, Lus10006499.g, Lus10029657.g, Lus10007922.g, Lus10025227.g, Lus10020499.g, Lus10026060.g, Lus10030585.g, Lus10037131.g, Lus10028685.g, Lus10038431.g, Lus10021517.g, Lus10021087.g, Lus10023077.g, Lus10031796.g, Lus10003687.g, Lus10007488.g, Lus10000499.g, Lus10026504.g, Lus10034628.g, Lus10007522.g, Lus10031429.g, Lus10035479.g,
Lus10037478.g, Lus10008890.g, Lus10002823.g, Lus10005635.g, Lus10024374.g, Lus10041866.g, Lus10032399.g, Lus10015020.g, Lus10015903.g, Lus10016115.g, Lus10012104.g, Lus10021974.g, Lus10028690.g, Lus10004660.g, Lus10028770.g, Lus10024555.g, Lus10017503.g, Lus10012431.g, Lus10040371.g, Lus10015235.g, Lus10039471.g, Lus10043141.g, Lus10024217.g, Lus10035708.g, Lus10033754.g,
Lus10042575.g, Lus10013993.g, Lus10040436.g, Lus10006251.g, Lus10035217.g, Lus10017733.g, Lus10037651.g, Lus10017248.g, Lus10017563.g, Lus10038030.g, Lus10011506.g, Lus10028387.g, Lus10035152.g, Lus10013321.g, Lus10019635.g, Lus10039929.g, Lus10003779.g, Lus10027889.g, Lus10027735.g, Lus10033262.g, Lus10010960.g, Lus10012794.g, Lus10025418.g, Lus10004414.g, Lus10025294.g,
Lus10027728.g, Lus10030531.g, Lus10003763.g, Lus10006053.g, Lus10003719.g, Lus10039298.g, Lus10025771.g, Lus10018819.g, Lus10018914.g, Lus10009793.g, Lus10004619.g, Lus10037939.g, Lus10015443.g, Lus10000987.g, Lus10008096.g, Lus10006958.g, Lus10012909.g, Lus10035325.g, Lus10015268.g, Lus10018864.g, Lus10018899.g, Lus10037124.g, Lus10023781.g, Lus10042797.g, Lus10017483.g,
Lus10026550.g, Lus10025010.g, Lus10008085.g, Lus10013275.g, Lus10018434.g, Lus10038957.g, Lus10003811.g, Lus10029396.g, Lus10026604.g, Lus10010413.g, Lus10021964.g, Lus10035905.g, Lus10027360.g, Lus10036387.g, Lus10029096.g, Lus10017201.g, Lus10036800.g, Lus10027909.g, Lus10017197.g, Lus10019875.g, Lus10030996.g, Lus10003586.g, Lus10039018.g, Lus10022066.g, Lus10019231.g,
Lus10001021.g, Lus10014200.g, Lus10004403.g, Lus10022225.g, Lus10004890.g, Lus10038045.g, Lus10036039.g, Lus10034010.g, Lus10000970.g, Lus10017408.g, Lus10032336.g, Lus10008254.g, Lus10028165.g, Lus10039884.g, Lus10018399.g, Lus10000670.g, Lus10009085.g, Lus10028822.g, Lus10008819.g, Lus10031004.g, Lus10019461.g, Lus10018269.g, Lus10008931.g, Lus10033495.g, Lus10025001.g,
Lus10035154.g, Lus10013048.g, Lus10022781.g, Lus10011109.g, Lus10009951.g, Lus10000276.g, Lus10035642.g, Lus10012944.g, Lus10030766.g, Lus10039818.g, Lus10011837.g, Lus10012371.g, Lus10007940.g, Lus10031316.g, Lus10008590.g, Lus10010641.g, Lus10028539.g, Lus10039755.g, Lus10019816.g, Lus10018053.g, Lus10012007.g, Lus10025608.g, Lus10029226.g, Lus10029069.g, Lus10012930.g,
Lus10021977.g, Lus10015319.g, Lus10002298.g, Lus10041312.g, Lus10015265.g, Lus10019495.g, Lus10016422.g, Lus10039135.g, Lus10004553.g, Lus10019646.g, Lus10007174.g, Lus10016721.g, Lus10034257.g, Lus10007858.g, Lus10030295.g, Lus10005078.g, Lus10009312.g, Lus10037635.g, Lus10017349.g, Lus10003913.g, Lus10030523.g, Lus10015043.g, Lus10019011.g, Lus10025902.g, Lus10020875.g,
Lus10014937.g, Lus10018131.g, Lus10041514.g, Lus10041388.g, Lus10020282.g, Lus10034374.g, Lus10018533.g, Lus10040610.g, Lus10026347.g, Lus10009309.g, Lus10038945.g, Lus10001593.g, Lus10013366.g, Lus10000258.g, Lus10022699.g, Lus10013656.g, Lus10000671.g, Lus10022096.g, Lus10035085.g, Lus10003855.g, Lus10033489.g, Lus10010813.g, Lus10035554.g, Lus10004474.g, Lus10020285.g,
Lus10025023.g, Lus10039311.g, Lus10040939.g, Lus10039404.g, Lus10018628.g, Lus10025630.g, Lus10017609.g, Lus10014239.g, Lus10007620.g, Lus10018087.g, Lus10033965.g, Lus10030550.g, Lus10031218.g, Lus10002751.g, Lus10029229.g, Lus10021010.g, Lus10030943.g, Lus10017620.g, Lus10003480.g, Lus10015238.g, Lus10028604.g, Lus10001250.g, Lus10005491.g, Lus10033446.g, Lus10016811.g,
Lus10006800.g, Lus10037107.g, Lus10008524.g, Lus10007329.g, Lus10024405.g, Lus10028661.g, Lus10006354.g, Lus10040470.g, Lus10010419.g, Lus10036767.g, Lus10031826.g, Lus10007646.g, Lus10032640.g, Lus10023703.g, Lus10025669.g, Lus10037488.g, Lus10009821.g, Lus10018564.g, Lus10040471.g, Lus10023396.g, Lus10029089.g, Lus10020074.g, Lus10006739.g, Lus10011101.g, Lus10023973.g,
Lus10000663.g, Lus10026705.g, Lus10034276.g, Lus10026845.g, Lus10031638.g, Lus10032416.g, Lus10017598.g, Lus10004965.g, Lus10022342.g, Lus10034314.g, Lus10009134.g, Lus10010727.g, Lus10002876.g, Lus10041995.g, Lus10041258.g, Lus10042189.g, Lus10006173.g, Lus10039313.g, Lus10004690.g, Lus10037901.g, Lus10012319.g, Lus10029289.g, Lus10014678.g, Lus10036367.g, Lus10031016.g,
Lus10015695.g, Lus10042499.g, Lus10041210.g, Lus10004708.g, Lus10020707.g, Lus10021088.g, Lus10041060.g, Lus10007982.g, Lus10020351.g, Lus10041071.g, Lus10003829.g, Lus10002825.g, Lus10042537.g, Lus10033846.g, Lus10012123.g, Lus10014014.g, Lus10031712.g, Lus10036766.g, Lus10021783.g, Lus10017404.g, Lus10006295.g, Lus10018825.g, Lus10040653.g, Lus10012861.g, Lus10008860.g,
Lus10030658.g, Lus10000726.g, Lus10040110.g, Lus10018254.g, Lus10000868.g, Lus10007791.g, Lus10002143.g, Lus10027175.g, Lus10020873.g, Lus10011179.g, Lus10042645.g, Lus10013711.g, Lus10002037.g, Lus10001857.g, Lus10011232.g, Lus10004466.g, Lus10034290.g, Lus10032207.g, Lus10039825.g, Lus10009966.g, Lus10026584.g, Lus10008630.g, Lus10019120.g, Lus10034325.g, Lus10011878.g,
Lus10023116.g, Lus10002858.g, Lus10014149.g, Lus10016171.g, Lus10013092.g, Lus10017940.g, Lus10034719.g, Lus10019573.g, Lus10026974.g, Lus10015274.g, Lus10030171.g, Lus10012001.g, Lus10041950.g, Lus10026313.g, Lus10020996.g, Lus10018077.g, Lus10029648.g, Lus10003381.g, Lus10019798.g, Lus10026768.g, Lus10005077.g, Lus10014020.g, Lus10037700.g, Lus10018560.g, Lus10027863.g,
Lus10000965.g, Lus10030883.g, Lus10024975.g, Lus10013521.g, Lus10040008.g, Lus10040178.g, Lus10017209.g, Lus10037034.g, Lus10027504.g, Lus10028831.g, Lus10019923.g, Lus10021631.g, Lus10002477.g, Lus10013159.g, Lus10040361.g, Lus10016276.g, Lus10024346.g, Lus10037232.g, Lus10025985.g, Lus10022405.g, Lus10029232.g, Lus10006179.g, Lus10033966.g, Lus10030942.g, Lus10010231.g,
Lus10019037.g, Lus10033814.g, Lus10020025.g, Lus10031757.g, Lus10008099.g, Lus10012564.g, Lus10041134.g, Lus10007679.g, Lus10029212.g, Lus10018753.g, Lus10041393.g, Lus10026630.g, Lus10038750.g, Lus10033117.g, Lus10028564.g, Lus10000858.g, Lus10011138.g, Lus10004889.g, Lus10028574.g, Lus10015181.g, Lus10033302.g, Lus10005456.g, Lus10023229.g, Lus10030229.g, Lus10037688.g,
Lus10030289.g, Lus10017127.g, Lus10008417.g, Lus10030477.g, Lus10018887.g, Lus10022429.g, Lus10020810.g, Lus10041287.g, Lus10021598.g, Lus10010953.g, Lus10008906.g, Lus10016583.g, Lus10009969.g, Lus10018153.g, Lus10009655.g, Lus10019785.g, Lus10042019.g, Lus10026726.g, Lus10019856.g, Lus10033448.g, Lus10033572.g, Lus10014945.g, Lus10026684.g, Lus10007957.g, Lus10040816.g,
Lus10008839.g, Lus10031672.g, Lus10033308.g, Lus10008795.g, Lus10025348.g, Lus10019973.g, Lus10014972.g, Lus10033644.g, Lus10018086.g, Lus10018930.g, Lus10024591.g, Lus10027797.g, Lus10013352.g, Lus10030125.g, Lus10039295.g, Lus10015226.g, Lus10018439.g, Lus10033352.g, Lus10019252.g, Lus10027423.g, Lus10009980.g, Lus10005975.g, Lus10016233.g, Lus10034174.g, Lus10012249.g,
Lus10023080.g, Lus10010074.g, Lus10031831.g, Lus10026366.g, Lus10011802.g, Lus10024677.g, Lus10033504.g, Lus10012725.g, Lus10021963.g, Lus10032635.g, Lus10018896.g, Lus10010674.g, Lus10014064.g, Lus10034496.g, Lus10015071.g, Lus10034269.g, Lus10018137.g, Lus10012442.g, Lus10017599.g, Lus10019053.g, Lus10018509.g, Lus10014665.g, Lus10015022.g, Lus10004124.g, Lus10040978.g,
Lus10010343.g, Lus10009338.g, Lus10038996.g, Lus10001688.g, Lus10027077.g, Lus10010087.g, Lus10005118.g, Lus10037145.g, Lus10005766.g, Lus10031239.g, Lus10023707.g, Lus10021293.g, Lus10016056.g, Lus10036353.g, Lus10020456.g, Lus10004716.g, Lus10019262.g, Lus10042071.g, Lus10027179.g, Lus10034748.g, Lus10006991.g, Lus10017900.g, Lus10035308.g, Lus10012061.g, Lus10008954.g,
Lus10033209.g, Lus10000860.g, Lus10005894.g, Lus10041890.g, Lus10030303.g, Lus10013989.g, Lus10022453.g, Lus10013940.g, Lus10033190.g, Lus10023854.g, Lus10034352.g, Lus10018866.g, Lus10026687.g, Lus10022308.g, Lus10032052.g, Lus10018872.g, Lus10030927.g, Lus10022221.g, Lus10038424.g, Lus10001767.g, Lus10036251.g, Lus10022814.g, Lus10028870.g, Lus10021993.g, Lus10018656.g,
Lus10038691.g, Lus10012171.g, Lus10013236.g, Lus10039815.g, Lus10010031.g, Lus10038297.g, Lus10037789.g, Lus10015998.g, Lus10036553.g, Lus10023871.g, Lus10035173.g, Lus10027211.g, Lus10002591.g, Lus10040801.g, Lus10026101.g, Lus10035077.g, Lus10004743.g, Lus10003344.g, Lus10038911.g, Lus10008505.g, Lus10006929.g, Lus10001880.g, Lus10007743.g, Lus10040461.g, Lus10025600.g,
Lus10007817.g, Lus10039156.g, Lus10021746.g, Lus10040947.g, Lus10028392.g, Lus10031298.g, Lus10017580.g, Lus10028787.g, Lus10039247.g, Lus10030129.g, Lus10007953.g, Lus10027243.g, Lus10023346.g, Lus10022836.g, Lus10029601.g, Lus10036030.g, Lus10020372.g, Lus10014582.g, Lus10014832.g, Lus10002476.g, Lus10028305.g, Lus10037920.g, Lus10042273.g, Lus10000360.g, Lus10011161.g,
Lus10028002.g, Lus10030708.g, Lus10023902.g, Lus10039900.g, Lus10036562.g, Lus10007647.g, Lus10021939.g, Lus10028459.g, Lus10040458.g, Lus10012638.g, Lus10025904.g, Lus10039475.g, Lus10034397.g, Lus10002173.g, Lus10034243.g, Lus10039180.g, Lus10001815.g, Lus10038646.g, Lus10026772.g, Lus10025454.g, Lus10036226.g, Lus10001879.g, Lus10018110.g, Lus10035310.g, Lus10006209.g,
Lus10024953.g, Lus10020053.g, Lus10001224.g, Lus10030504.g, Lus10015724.g, Lus10013588.g, Lus10030600.g, Lus10001970.g, Lus10009141.g, Lus10031655.g, Lus10000856.g, Lus10029366.g, Lus10008416.g, Lus10041845.g, Lus10030659.g, Lus10001628.g, Lus10041148.g, Lus10014636.g, Lus10022933.g, Lus10036390.g, Lus10011195.g, Lus10029287.g, Lus10036034.g, Lus10033630.g, Lus10017042.g,
Lus10013063.g, Lus10028541.g, Lus10036557.g, Lus10027023.g, Lus10006867.g, Lus10024865.g, Lus10032195.g, Lus10041410.g, Lus10033748.g, Lus10033756.g, Lus10026664.g, Lus10015680.g, Lus10021706.g, Lus10043408.g, Lus10039205.g, Lus10019935.g, Lus10012562.g, Lus10019437.g, Lus10037289.g, Lus10017879.g, Lus10007967.g, Lus10041573.g, Lus10037023.g, Lus10006423.g, Lus10040797.g,
Lus10042423.g, Lus10042003.g, Lus10014106.g, Lus10021941.g, Lus10016607.g, Lus10038882.g, Lus10004432.g, Lus10015940.g, Lus10003050.g, Lus10008118.g, Lus10043295.g, Lus10019911.g, Lus10009233.g, Lus10026435.g, Lus10026346.g, Lus10010289.g, Lus10001969.g, Lus10009399.g, Lus10000662.g, Lus10005554.g, Lus10024156.g, Lus10012227.g, Lus10034626.g, Lus10034148.g, Lus10032382.g,
Lus10026017.g, Lus10033935.g, Lus10017482.g, Lus10037785.g, Lus10007955.g, Lus10012908.g, Lus10029353.g, Lus10035425.g, Lus10007484.g, Lus10000817.g, Lus10016055.g, Lus10004176.g, Lus10004325.g, Lus10022854.g, Lus10032755.g, Lus10018941.g, Lus10002679.g, Lus10007530.g, Lus10022873.g, Lus10043113.g, Lus10012190.g, Lus10036682.g, Lus10043205.g, Lus10041167.g, Lus10036694.g,
Lus10038643.g, Lus10008820.g, Lus10023376.g, Lus10038407.g, Lus10037404.g, Lus10009602.g, Lus10013455.g, Lus10014051.g, Lus10028044.g, Lus10009388.g, Lus10008554.g, Lus10013082.g, Lus10008666.g, Lus10026693.g, Lus10005724.g, Lus10003931.g, Lus10030120.g, Lus10000969.g, Lus10002246.g, Lus10010088.g, Lus10009660.g, Lus10016246.g, Lus10010786.g, Lus10037669.g, Lus10003977.g,
Lus10037165.g, Lus10018488.g, Lus10018528.g, Lus10029432.g, Lus10001320.g, Lus10023824.g, Lus10021069.g, Lus10029873.g, Lus10023467.g, Lus10039667.g, Lus10012657.g, Lus10021642.g, Lus10017374.g, Lus10043357.g, Lus10034113.g, Lus10041178.g, Lus10006465.g, Lus10017138.g, Lus10024687.g, Lus10026716.g, Lus10019862.g, Lus10012971.g, Lus10024134.g, Lus10008401.g, Lus10033129.g,
Lus10003051.g, Lus10026653.g, Lus10002509.g, Lus10025702.g, Lus10026361.g, Lus10009335.g, Lus10019229.g, Lus10020261.g, Lus10015435.g, Lus10004011.g, Lus10027733.g, Lus10043479.g, Lus10021146.g, Lus10019592.g, Lus10020880.g, Lus10018818.g, Lus10023490.g, Lus10004966.g, Lus10007884.g, Lus10010546.g, Lus10036675.g, Lus10005258.g, Lus10016187.g, Lus10035930.g, Lus10024959.g,
Lus10012487.g, Lus10000869.g, Lus10010825.g, Lus10016650.g, Lus10028432.g, Lus10032972.g, Lus10000988.g, Lus10027627.g, Lus10027866.g, Lus10023390.g, Lus10036536.g, Lus10027840.g, Lus10013979.g, Lus10005967.g, Lus10037556.g, Lus10029296.g, Lus10033494.g, Lus10024542.g, Lus10002815.g, Lus10042873.g, Lus10021747.g, Lus10042387.g, Lus10027628.g, Lus10021324.g, Lus10030360.g,
Lus10029637.g, Lus10019467.g, Lus10040804.g, Lus10013704.g, Lus10033758.g, Lus10006450.g, Lus10039265.g, Lus10018422.g, Lus10024020.g, Lus10025338.g, Lus10012753.g, Lus10008902.g, Lus10036991.g, Lus10028880.g, Lus10041423.g, Lus10003685.g, Lus10018468.g, Lus10004158.g, Lus10027837.g, Lus10012765.g, Lus10016797.g, Lus10041044.g, Lus10027871.g, Lus10026413.g, Lus10017974.g,
Lus10017581.g, Lus10015781.g, Lus10017991.g, Lus10019423.g, Lus10018870.g, Lus10038994.g, Lus10015589.g, Lus10021075.g, Lus10004437.g, Lus10030629.g, Lus10035227.g, Lus10014464.g, Lus10021565.g, Lus10022057.g, Lus10042329.g, Lus10018315.g, Lus10008817.g, Lus10026059.g, Lus10009979.g, Lus10016464.g, Lus10012514.g, Lus10025614.g, Lus10020574.g, Lus10030548.g, Lus10001349.g,
Lus10013871.g, Lus10020877.g, Lus10007901.g, Lus10022820.g, Lus10006654.g, Lus10018325.g, Lus10041352.g, Lus10028210.g, Lus10014008.g, Lus10010407.g, Lus10006697.g, Lus10038350.g, Lus10006572.g, Lus10031525.g, Lus10031571.g, Lus10028960.g, Lus10033470.g, Lus10026421.g, Lus10031195.g, Lus10039716.g, Lus10010348.g, Lus10039354.g, Lus10032181.g, Lus10032656.g, Lus10026125.g,
Lus10026310.g, Lus10005518.g, Lus10020068.g, Lus10018815.g, Lus10021196.g, Lus10000294.g, Lus10015812.g, Lus10016175.g, Lus10033743.g, Lus10036785.g, Lus10033610.g, Lus10043384.g, Lus10042177.g, Lus10015619.g, Lus10038942.g, Lus10014830.g, Lus10030904.g, Lus10010018.g, Lus10003326.g, Lus10014176.g, Lus10034084.g, Lus10001671.g, Lus10027111.g, Lus10034554.g, Lus10041387.g,
Lus10011106.g, Lus10021774.g, Lus10015005.g, Lus10028437.g, Lus10036931.g, Lus10038914.g, Lus10014376.g, Lus10031734.g, Lus10002767.g, Lus10000797.g, Lus10011507.g, Lus10042810.g, Lus10004463.g, Lus10023883.g, Lus10012158.g, Lus10038304.g, Lus10000707.g, Lus10013856.g, Lus10037448.g, Lus10031434.g, Lus10005870.g, Lus10041493.g, Lus10006766.g, Lus10001014.g, Lus10043445.g,
Lus10010027.g, Lus10034180.g, Lus10009588.g, Lus10016086.g, Lus10031866.g, Lus10027301.g, Lus10006095.g, Lus10041397.g, Lus10013354.g, Lus10016895.g, Lus10022868.g, Lus10006602.g, Lus10003938.g, Lus10026027.g, Lus10033784.g, Lus10027633.g, Lus10028193.g, Lus10018921.g, Lus10038975.g, Lus10012596.g, Lus10028021.g, Lus10024060.g, Lus10030740.g, Lus10001949.g, Lus10021058.g,
Lus10008852.g, Lus10001672.g, Lus10030404.g, Lus10040650.g, Lus10011500.g, Lus10039870.g, Lus10007353.g, Lus10041384.g, Lus10011413.g, Lus10027972.g, Lus10001806.g, Lus10013593.g, Lus10008007.g, Lus10037623.g, Lus10026075.g, Lus10022097.g, Lus10009928.g, Lus10009952.g, Lus10013118.g, Lus10005702.g, Lus10007906.g, Lus10018241.g, Lus10042964.g, Lus10034982.g, Lus10032297.g,
Lus10012808.g, Lus10012871.g, Lus10021803.g, Lus10035216.g, Lus10010335.g, Lus10027198.g, Lus10009633.g, Lus10035137.g, Lus10039793.g, Lus10008403.g, Lus10010200.g, Lus10038420.g, Lus10031795.g, Lus10000391.g, Lus10032582.g, Lus10000972.g, Lus10009252.g, Lus10029200.g, Lus10008215.g, Lus10019133.g, Lus10039759.g, Lus10025803.g, Lus10019800.g, Lus10043415.g, Lus10042282.g,
Lus10019707.g, Lus10013930.g, Lus10017341.g, Lus10043279.g, Lus10029760.g, Lus10020462.g, Lus10043040.g, Lus10023637.g, Lus10015728.g, Lus10025809.g, Lus10004563.g, Lus10034726.g, Lus10035289.g, Lus10011480.g, Lus10012222.g, Lus10027342.g, Lus10031985.g, Lus10010561.g, Lus10020241.g, Lus10002257.g, Lus10032187.g, Lus10017846.g, Lus10002963.g, Lus10031091.g, Lus10016020.g,
Lus10011171.g, Lus10026029.g, Lus10040821.g, Lus10036681.g, Lus10016574.g, Lus10023992.g, Lus10027979.g, Lus10038498.g, Lus10020832.g, Lus10010761.g, Lus10005996.g, Lus10010092.g, Lus10026616.g, Lus10007600.g, Lus10001532.g, Lus10036920.g, Lus10018492.g, Lus10019245.g, Lus10007206.g, Lus10037899.g, Lus10037496.g, Lus10030913.g, Lus10008834.g, Lus10007189.g, Lus10001218.g,
Lus10027798.g, Lus10033472.g, Lus10023889.g, Lus10023741.g, Lus10042485.g, Lus10019700.g, Lus10026369.g, Lus10008504.g, Lus10035394.g, Lus10036815.g, Lus10031445.g, Lus10036404.g, Lus10018050.g, Lus10020418.g, Lus10005141.g, Lus10006238.g, Lus10013696.g, Lus10007965.g, Lus10031143.g, Lus10020313.g, Lus10007952.g, Lus10035602.g, Lus10010871.g, Lus10036996.g, Lus10033474.g,
Lus10039318.g, Lus10042511.g, Lus10014269.g, Lus10022503.g, Lus10013006.g, Lus10003373.g, Lus10001289.g, Lus10023202.g, Lus10020835.g, Lus10018185.g, Lus10030306.g, Lus10009325.g, Lus10030869.g, Lus10010741.g, Lus10022830.g, Lus10008801.g, Lus10021896.g, Lus10018894.g, Lus10003131.g, Lus10001503.g, Lus10034270.g, Lus10043360.g, Lus10013358.g, Lus10016536.g, Lus10025241.g,
Lus10027396.g, Lus10021416.g, Lus10002267.g, Lus10027983.g, Lus10032057.g, Lus10020902.g, Lus10013872.g, Lus10014918.g, Lus10016194.g, Lus10040448.g, Lus10022560.g, Lus10029070.g, Lus10028352.g, Lus10004099.g, Lus10036967.g, Lus10026016.g, Lus10039518.g, Lus10011637.g, Lus10016176.g, Lus10026005.g, Lus10013941.g, Lus10040157.g, Lus10039300.g, Lus10002588.g, Lus10038765.g,
Lus10013813.g, Lus10038230.g, Lus10026241.g, Lus10010707.g, Lus10035551.g, Lus10018556.g, Lus10032497.g, Lus10002836.g, Lus10001306.g, Lus10024412.g, Lus10011627.g, Lus10032562.g, Lus10037606.g, Lus10027357.g, Lus10003837.g, Lus10037020.g, Lus10014938.g, Lus10020748.g, Lus10038299.g, Lus10031310.g, Lus10006012.g, Lus10003847.g, Lus10004228.g, Lus10038612.g, Lus10022064.g,
Lus10030198.g, Lus10021067.g, Lus10040388.g, Lus10003582.g, Lus10000955.g, Lus10029266.g, Lus10028657.g, Lus10007960.g, Lus10000958.g, Lus10037056.g, Lus10018276.g, Lus10027514.g, Lus10016181.g, Lus10018136.g, Lus10027347.g, Lus10006304.g, Lus10042069.g, Lus10021448.g, Lus10019114.g, Lus10024494.g, Lus10031126.g, Lus10040449.g, Lus10010493.g, Lus10039683.g, Lus10020950.g,
Lus10012071.g, Lus10001617.g, Lus10007544.g, Lus10018795.g, Lus10039775.g, Lus10017960.g, Lus10010199.g, Lus10011523.g, Lus10041478.g, Lus10034488.g, Lus10030124.g, Lus10017244.g, Lus10019462.g, Lus10030344.g, Lus10043458.g, Lus10029768.g, Lus10018567.g, Lus10017297.g, Lus10012745.g, Lus10012387.g, Lus10028866.g, Lus10001297.g, Lus10015011.g, Lus10043178.g, Lus10013344.g,
Lus10011941.g, Lus10004648.g, Lus10005041.g, Lus10025805.g, Lus10005535.g, Lus10043382.g, Lus10015227.g, Lus10000067.g, Lus10041722.g, Lus10006239.g, Lus10018617.g, Lus10014361.g, Lus10021397.g, Lus10037636.g, Lus10022167.g, Lus10008702.g, Lus10037255.g, Lus10028957.g, Lus10014091.g, Lus10027525.g, Lus10030692.g, Lus10013853.g, Lus10039402.g, Lus10037534.g, Lus10001048.g,
Lus10013490.g, Lus10024169.g, Lus10024095.g, Lus10014993.g, Lus10005065.g, Lus10006111.g, Lus10037172.g, Lus10030130.g, Lus10041811.g, Lus10004102.g, Lus10024967.g, Lus10031090.g, Lus10017965.g, Lus10010012.g, Lus10019127.g, Lus10025281.g, Lus10025649.g, Lus10020458.g, Lus10008094.g, Lus10025514.g, Lus10041050.g, Lus10041674.g, Lus10004330.g, Lus10043142.g, Lus10034316.g,
Lus10032450.g, Lus10039774.g, Lus10006110.g, Lus10023999.g, Lus10031084.g, Lus10030828.g, Lus10011927.g, Lus10040224.g, Lus10034154.g, Lus10028660.g, Lus10012769.g, Lus10008005.g, Lus10015425.g, Lus10025384.g, Lus10010529.g, Lus10030355.g, Lus10006484.g, Lus10005030.g, Lus10016230.g, Lus10041867.g, Lus10032645.g, Lus10004203.g, Lus10035953.g, Lus10025043.g, Lus10037024.g,
Lus10025671.g, Lus10030751.g, Lus10040412.g, Lus10008628.g, Lus10037937.g, Lus10027867.g, Lus10022290.g, Lus10031929.g, Lus10014444.g, Lus10001784.g, Lus10019830.g, Lus10040843.g, Lus10035188.g, Lus10032798.g, Lus10013556.g, Lus10011760.g, Lus10038818.g, Lus10025238.g, Lus10031610.g, Lus10033420.g, Lus10027842.g, Lus10009855.g, Lus10009027.g, Lus10042704.g, Lus10009659.g,
Lus10022763.g, Lus10010297.g, Lus10016766.g, Lus10014597.g, Lus10012681.g, Lus10033732.g, Lus10022845.g, Lus10014164.g, Lus10006854.g, Lus10035607.g, Lus10015411.g, Lus10025287.g, Lus10026429.g, Lus10042339.g, Lus10012349.g, Lus10008879.g, Lus10013659.g, Lus10036877.g, Lus10016087.g, Lus10014025.g, Lus10024513.g, Lus10026328.g, Lus10003028.g, Lus10028746.g, Lus10000672.g,
Lus10013957.g, Lus10010450.g, Lus10033428.g, Lus10032035.g, Lus10007001.g, Lus10035665.g, Lus10034658.g, Lus10032204.g, Lus10031519.g, Lus10042360.g, Lus10036088.g, Lus10025503.g, Lus10011368.g, Lus10011590.g, Lus10042214.g, Lus10002481.g, Lus10015412.g, Lus10036783.g, Lus10015521.g, Lus10023943.g, Lus10003661.g, Lus10027538.g, Lus10030472.g, Lus10020189.g, Lus10004981.g,
Lus10034995.g, Lus10042154.g, Lus10007497.g, Lus10013938.g, Lus10021510.g, Lus10025733.g, Lus10021127.g, Lus10018258.g, Lus10005597.g, Lus10003657.g, Lus10012940.g, Lus10004159.g, Lus10014463.g, Lus10038519.g, Lus10035144.g, Lus10043447.g, Lus10006004.g, Lus10013003.g, Lus10039840.g, Lus10019610.g, Lus10025856.g, Lus10026798.g, Lus10040782.g, Lus10022347.g, Lus10017258.g,
Lus10013289.g, Lus10001545.g, Lus10022662.g, Lus10010442.g, Lus10005046.g, Lus10022798.g, Lus10037767.g, Lus10030273.g, Lus10017626.g, Lus10024364.g, Lus10032342.g, Lus10019287.g, Lus10041456.g, Lus10016180.g, Lus10022703.g, Lus10015166.g, Lus10012946.g, Lus10029159.g, Lus10017616.g, Lus10017051.g, Lus10003735.g, Lus10005132.g, Lus10014248.g, Lus10013165.g, Lus10008969.g,
Lus10000026.g, Lus10006664.g, Lus10019457.g, Lus10041386.g, Lus10007614.g, Lus10014999.g, Lus10031466.g, Lus10030696.g, Lus10017395.g, Lus10002678.g, Lus10027541.g, Lus10014238.g, Lus10036678.g, Lus10034953.g, Lus10019852.g, Lus10017190.g, Lus10019092.g, Lus10009845.g, Lus10027589.g, Lus10011985.g, Lus10022463.g, Lus10022611.g, Lus10016145.g, Lus10011552.g, Lus10010405.g,
Lus10025645.g, Lus10005149.g, Lus10029997.g, Lus10004861.g, Lus10027725.g, Lus10027162.g, Lus10031476.g, Lus10005369.g, Lus10005380.g, Lus10034643.g, Lus10043437.g, Lus10029957.g, Lus10034045.g, Lus10018859.g, Lus10041705.g, Lus10022618.g, Lus10009244.g, Lus10007321.g, Lus10009478.g, Lus10028393.g, Lus10026570.g, Lus10005498.g, Lus10038440.g, Lus10029080.g, Lus10041256.g,
Lus10043484.g, Lus10003570.g, Lus10002440.g, Lus10023663.g, Lus10035811.g, Lus10021221.g, Lus10037438.g, Lus10043344.g, Lus10018133.g, Lus10039287.g, Lus10009968.g, Lus10031251.g, Lus10010983.g, Lus10007317.g, Lus10036461.g, Lus10001786.g, Lus10026004.g, Lus10011200.g, Lus10001247.g, Lus10038888.g, Lus10000383.g, Lus10034892.g, Lus10012085.g, Lus10037045.g, Lus10017024.g
